Organism: Castanea mollissima
Source: PlantRegMap (part 8 of 17)

Genes with the motif in their promoter, continued:
g61842, g61843, g61854, g61862, g61864, g61865, g6187, g61881, g61883, g61895, g61902, g61904, g61908, g6191, g61911, g61919, g6192, g61922, g61923, g61926, g61928, g61930, g61934, g61939, g61941,
g61946, g6195, g61957, g61963, g61967, g61981, g61996, g61997, g6200, g62001, g62007, g62014, g62018, g62024, g62031, g62036, g62038, g62058, g62069, g62070, g62084, g62086, g62090, g62099, g62100,
g62107, g62113, g62114, g62119, g62128, g62134, g62136, g62139, g6214, g62140, g62144, g62145, g6215, g62151, g62158, g6216, g62160, g62170, g62181, g62182, g62184, g62187, g62203, g62207, g62219,
g6222, g62227, g62229, g62232, g62233, g62239, g62247, g62248, g62249, g62250, g62255, g62260, g62269, g6227, g62279, g62282, g62285, g62286, g6229, g62290, g62296, g62301, g62311, g62317, g62333,
g62338, g62343, g62346, g62353, g62355, g62362, g62366, g62370, g62383, g6239, g62391, g62405, g62406, g62408, g62409, g6241, g62416, g62417, g6242, g62424, g62425, g62437, g62451, g62452, g62471,
g62482, g62486, g62505, g62506, g62514, g62530, g6256, g62567, g62571, g62572, g62575, g62577, g6258, g62583, g6260, g62608, g62618, g62619, g6262, g62622, g62628, g62645, g62647, g62664, g6267,
g62672, g6268, g62681, g62694, g62699, g62701, g62707, g62722, g62736, g62737, g62739, g62751, g62752, g62753, g62765, g62766, g62770, g62773, g62781, g62784, g62788, g6279, g62798, g62799, g62805,
g62806, g62813, g62815, g62834, g62843, g62845, g62847, g6285, g62853, g62865, g6287, g62870, g62871, g62872, g62873, g62874, g62875, g62881, g62898, g6290, g62907, g6291, g62913, g62915, g62916,
g62918, g62920, g62930, g62933, g62934, g62940, g62941, g62943, g62947, g62948, g62954, g62960, g62963, g62965, g6297, g62970, g62972, g62975, g62981, g62982, g62988, g62989, g6299, g62993, g6300,
g63009, g63013, g63022, g63028, g63031, g63034, g63044, g63047, g6306, g63064, g63069, g6307, g63074, g63076, g63077, g63080, g63083, g63085, g6309, g63090, g63098, g631, g63105, g63107, g63110,
g6313, g63130, g63133, g63138, g63151, g63155, g63156, g63161, g63166, g63185, g63202, g63207, g63222, g63223, g63242, g63246, g63258, g63264, g63278, g63288, g63292, g633, g63304, g63311, g63312,
g63314, g6332, g63320, g63336, g63346, g63352, g63356, g63357, g63368, g63369, g63399, g63401, g63402, g63415, g63417, g63420, g6343, g63430, g63434, g63437, g63451, g63460, g63475, g6348, g63481,
g63485, g63487, g63490, g63493, g63494, g63498, g6350, g63500, g63501, g63506, g63521, g63522, g63523, g63525, g63528, g63536, g63537, g63541, g63544, g63552, g63556, g63562, g63565, g63566, g63577,
g63578, g63589, g6359, g63590, g63593, g63597, g6360, g63602, g63608, g63621, g63626, g63630, g6364, g63645, g63648, g63650, g63653, g63655, g63660, g63661, g63672, g63678, g63682, g63686, g63687,
g63689, g63691, g63698, g63700, g63702, g63711, g63712, g63713, g63714, g63720, g63735, g63739, g63743, g63750, g63751, g63754, g63761, g63765, g63770, g63775, g63790, g63795, g6380, g63805, g63806,
g63809, g63817, g63818, g6382, g6383, g63830, g63833, g63834, g63842, g63845, g63849, g6385, g63855, g63856, g6387, g63875, g63876, g63880, g63881, g63882, g63885, g63886, g63890, g63892, g639,
g63902, g63908, g6391, g63911, g63913, g63914, g63926, g63931, g63940, g63941, g63942, g63953, g63955, g6397, g63972, g63976, g63988, g63989, g63995, g63999, g64, g6400, g64000, g64002, g64004,
g64006, g64008, g64010, g64013, g64015, g64018, g6402, g64021, g64024, g64027, g64028, g6404, g64046, g64047, g64048, g64049, g64062, g64066, g64067, g6407, g64073, g64075, g6408, g64084, g64086,
g64087, g64089, g64092, g64094, g6410, g64101, g6411, g64117, g64121, g64135, g6414, g64147, g64148, g64159, g6416, g64168, g6417, g64170, g64176, g6418, g64181, g64199, g64204, g64207, g64209,
g64215, g64217, g6424, g64245, g64251, g64252, g64261, g64268, g64281, g64288, g64289, g64292, g64298, g64302, g64308, g64327, g64334, g64344, g64348, g64356, g64363, g6437, g64370, g64383, g64391,
g64399, g644, g6440, g64402, g64411, g64416, g6442, g64423, g64425, g64429, g6443, g64434, g64439, g6444, g64440, g64442, g64448, g64450, g64457, g64458, g64461, g64469, g64471, g64475, g64486,
g64496, g64499, g64502, g64506, g64513, g6454, g64542, g6455, g64552, g64559, g64560, g64565, g64568, g64569, g64572, g64585, g64588, g6459, g64593, g64594, g64597, g64598, g646, g64601, g64603,
g64605, g64607, g64619, g64628, g64629, g64658, g64659, g64664, g64667, g64690, g64691, g64694, g64709, g64715, g64722, g64729, g6473, g64731, g64735, g64736, g64758, g64760, g64764, g64771, g64774,
g64776, g64777, g64784, g64795, g64798, g64799, g64808, g6481, g64813, g64816, g64822, g64833, g64835, g64837, g64839, g64841, g64842, g64860, g64866, g64875, g64883, g64886, g64893, g6490, g64905,
g64907, g6492, g64923, g64930, g64931, g64933, g64946, g64947, g64961, g64967, g64969, g64972, g64982, g64983, g64995, g64996, g64998, g65001, g65004, g65006, g6501, g65010, g65017, g6502, g65029,
g65034, g65035, g65039, g6504, g65041, g65049, g65059, g65074, g65076, g6508, g65091, g65092, g65094, g65096, g65104, g65112, g65113, g65117, g65122, g65138, g65142, g65149, g65153, g65154, g6516,
g65171, g65172, g6518, g65182, g65188, g65189, g6519, g65190, g652, g65200, g65201, g65205, g65207, g65221, g65225, g65228, g65236, g6524, g65244, g65245, g65246, g65254, g65258, g65261, g65263,
g65264, g65268, g65269, g65270, g65272, g65277, g65278, g65287, g65289, g65295, g6530, g65304, g65309, g6531, g65310, g65316, g65319, g65328, g65329, g6533, g65330, g65333, g65335, g65338, g65347,
g65362, g65372, g65379, g65387, g65388, g65391, g65392, g65404, g65405, g65411, g65428, g65429, g65436, g65443, g65445, g65446, g65452, g65454, g65465, g65467, g65473, g65475, g65477, g65478, g65479,
g65487, g6549, g65492, g65498, g65500, g65507, g65509, g65510, g65523, g65531, g65538, g65540, g65545, g65548, g65552, g65554, g65555, g65569, g65576, g65577, g65593, g65596, g65598, g65609, g65613,
g65620, g65629, g65633, g65637, g6564, g65646, g65652, g65663, g65670, g65680, g65681, g65686, g65693, g65696, g657, g6570, g65701, g65708, g65711, g65712, g65713, g6572, g65726, g65734, g65739,
g6574, g65745, g65747, g65748, g6575, g65751, g65752, g6576, g65762, g65764, g65767, g6577, g65779, g65780, g65788, g6579, g65798, g658, g65802, g65816, g6582, g65820, g65821, g65823, g65833,
g65837, g65838, g6584, g65841, g65850, g65859, g65867, g65873, g65880, g65881, g65886, g65894, g65896, g65898, g65899, g65902, g65906, g65912, g65914, g65926, g65947, g65950, g65952, g65975, g6598,
g65980, g65981, g65987, g65988, g65997, g65998, g66, g66003, g66005, g66010, g66014, g6602, g66021, g66026, g66038, g66047, g66051, g66055, g66076, g66080, g66088, g66092, g66093, g66095, g661,
g6610, g66109, g66115, g66132, g6615, g66157, g66158, g66159, g66166, g66167, g66169, g6617, g66171, g66172, g66180, g66182, g66183, g66184, g66188, g6619, g66191, g66198, g66205, g66207, g66220,
g66232, g66236, g66240, g66243, g66253, g66257, g66266, g66270, g66288, g66295, g6630, g66302, g66303, g66307, g66312, g66316, g66320, g66321, g66326, g66328, g66341, g66357, g66359, g66374, g66411,
g66412, g66413, g66419, g66423, g66428, g6643, g66437, g66445, g66449, g6645, g66462, g66464, g66467, g66469, g66471, g6648, g66481, g66493, g66508, g66532, g66533, g66544, g66547, g6655, g66552,
g66560, g66566, g66576, g66580, g66581, g66584, g66586, g66587, g6659, g66591, g66592, g66593, g66594, g66596, g6662, g66625, g66626, g66628, g6663, g66634, g66637, g66638, g66639, g66641, g66647,
g66651, g66664, g66675, g66678, g6668, g66680, g66681, g66687, g66704, g66707, g66708, g66709, g66710, g66720, g66745, g66746, g66747, g66760, g66762, g66763, g66766, g66774, g66782, g66783, g66784,
g6679, g66791, g66800, g66802, g66807, g6681, g66811, g66818, g6682, g66820, g66821, g66834, g6684, g66849, g6685, g66857, g66858, g66860, g66866, g66871, g6688, g66885, g66887, g66889, g66891,
g66902, g66905, g66908, g66911, g66925, g66939, g66942, g66945, g66957, g66960, g66961, g66963, g66964, g66966, g66973, g66974, g66975, g66977, g66978, g66986, g66993, g67, g67018, g67019, g67024,
g67031, g67034, g67046, g6705, g67061, g67063, g67066, g67067, g67068, g67075, g6708, g6709, g67096, g67102, g67107, g6711, g67113, g67115, g67122, g67124, g67133, g6714, g67143, g67149, g6715,
g67153, g67157, g67160, g67168, g67179, g6718, g67183, g67194, g67197, g67217, g67219, g67226, g67258, g6726, g67309, g67312, g67313, g67322, g67328, g67337, g67347, g67348, g67365, g67367, g67370,
g67378, g67382, g67388, g6739, g67393, g674, g67405, g67409, g67411, g67413, g67414, g67415, g67441, g67465, g67468, g67469, g67474, g67485, g67499, g675, g67509, g67510, g67517, g67526, g67527,
g67534, g67554, g67560, g67561, g67569, g6757, g67572, g67578, g67581, g67586, g676, g67600, g67608, g67613, g67616, g67617, g67618, g67619, g6762, g67624, g67633, g67638, g67648, g67650, g67656,
g67658, g6766, g67661, g67672, g67675, g67679, g6768, g67680, g67690, g67697, g67702, g67705, g67707, g67710, g67711, g67712, g67722, g67724, g67737, g67742, g67746, g67751, g67762, g67766, g67767,
g67769, g67779, g6778, g67782, g67785, g67789, g67792, g67795, g67799, g678, g6780, g67802, g6782, g67828, g6783, g67836, g6784, g67844, g67845, g67847, g67851, g67854, g67857, g67864, g67865,
g67866, g67878, g6789, g67904, g67905, g67910, g67913, g67915, g67917, g67923, g67929, g6793, g67932, g67933, g6794, g67941, g67947, g6795, g67958, g6796, g67964, g67968, g67971, g67980, g67982,
g67984, g67985, g68, g68002, g6801, g68030, g68031, g68033, g6804, g68047, g68048, g68057, g68064, g68065, g68067, g68069, g6807, g68070, g68076, g68082, g68089, g68094, g68099, g68100, g6811,
g68117, g6812, g68121, g68132, g68134, g68135, g6814, g68141, g68151, g68156, g6816, g68168, g68173, g68177, g68180, g68189, g6819, g68192, g6820, g68202, g68204, g68211, g68214, g68227, g68229,
g68231, g68236, g6824, g68247, g68251, g68254, g68255, g68260, g68266, g68270, g68283, g68299, g68300, g68301, g68309, g6831, g68319, g6833, g68344, g68355, g6836, g68361, g68362, g68365, g68366,
g68368, g68372, g6838, g68380, g68391, g68401, g68406, g68407, g68414, g68422, g68429, g68453, g68464, g68467, g68472, g6848, g68483, g68489, g6849, g6850, g68506, g68522, g68527, g68531, g68546,
g68547, g6855, g68559, g6857, g68572, g68578, g68587, g68591, g68595, g68596, g68598, g68604, g68606, g68608, g68609, g68621, g68625, g68629, g6863, g68632, g68636, g68640, g68641, g68646, g68647,
g68657, g68658, g68659, g68665, g6867, g68673, g68675, g68681, g68682, g68689, g6869, g68693, g68702, g68707, g68717, g68719, g68728, g68731, g68736, g68747, g6876, g68798, g6880, g6883, g68832,
g68834, g68842, g68843, g68846, g6886, g68862, g68874, g68885, g68890, g68901, g68915, g68921, g68927, g6893, g68935, g68937, g68940, g68945, g68950, g68954, g68955, g68970, g68974, g68976, g68977,
g68978, g68986, g68994, g68995, g68996, g68999, g69004, g6901, g69035, g69036, g6904, g69047, g69049, g69052, g69053, g69058, g69061, g69063, g69071, g6908, g69083, g69086, g69091, g69101, g69105,
g69118, g6912, g69121, g69127, g69128, g69129, g69148, g69153, g69159, g69160, g69174, g69175, g69178, g69180, g69185, g69187, g69188, g69215, g69220, g69223, g69225, g69226, g6923, g69234, g69235,
g69236, g69237, g6924, g69247, g69248, g69260, g69267, g69276, g69279, g69281, g69302, g69307, g69310, g6932, g69321, g69338, g69341, g69347, g69361, g69369, g69413, g69417, g6942, g69424, g69445,
g69447, g69452, g69454, g69462, g69466, g69477, g69478, g69483, g69489, g6949, g6950, g69513, g69516, g6954, g69541, g69569, g69571, g69597, g69601, g69604, g69607, g69609, g69617, g69625, g69632,
g69639, g6964, g69645, g69648, g6965, g69654, g69670, g69671, g69672, g69673, g69677, g69680, g69681, g69693, g69694, g697, g69701, g69706, g6971, g69713, g69716, g69729, g6973, g69733, g69740,
g69741, g69744, g69758, g69759, g69760, g69762, g69765, g69777, g69781, g69786, g6979, g69794, g6980, g69803, g6981, g69817, g69818, g69828, g69836, g69838, g69845, g69862, g69869, g69872, g69873,
g69890, g69895, g69908, g69914, g69932, g69933, g69935, g6995, g69961, g69962, g69963, g69965, g69967, g69969, g69971, g69973, g69975, g69977, g6998, g69981, g69982, g69991, g7, g70007, g70016,
g70021, g70026, g70028, g70029, g70046, g70047, g70048, g70067, g70076, g70077, g70079, g70080, g70087, g70094, g70099, g70114, g70117, g70119, g70145, g70154, g70159, g70168, g7017, g70187, g70199,
g70208, g70213, g70216, g7022, g70223, g70236, g70246, g70252, g70263, g70276, g70290, g70293, g70294, g70298, g703, g70300, g70301, g70315, g7032, g7033, g70335, g70344, g70345, g70347, g70352,
g70353, g70370, g70376, g70383, g70385, g70387, g70394, g7040, g70406, g70411, g70412, g70416, g70420, g70423, g70428, g7043, g70432, g70434, g7044, g70441, g70445, g70447, g70450, g70452, g70479,
g70482, g70483, g70491, g70495, g7050, g7051, g70536, g70537, g70553, g70554, g70561, g7057, g70576, g70590, g70593, g70596, g70604, g70607, g70608, g70611, g70623, g70628, g7063, g70635, g70643,
g70648, g7065, g70671, g7068, g70681, g70684, g70695, g70698, g7070, g70701, g70702, g70707, g70716, g70719, g7072, g70722, g70723, g70725, g7073, g70731, g70739, g70746, g70747, g7075, g70756,
g70766, g70778, g70779, g70782, g70786, g70787, g70790, g70798, g708, g70812, g70827, g70836, g70838, g7084, g70844, g70846, g70852, g70864, g70869, g70880, g70898, g70899, g70901, g7091, g70911,
g7094, g70940, g70952, g7098, g710, g7101, g71011, g71015, g7102, g71024, g71026, g71037, g71039, g71041, g71043, g7105, g71052, g71053, g71059, g7106, g71063, g71066, g7107, g71076, g71086,
g71088, g71089, g71097, g711, g7110, g71101, g71103, g71109, g7112, g7113, g71136, g71146, g71152, g7116, g71163, g71172, g71175, g7118, g71185, g7119, g71191, g71195, g71196, g71200, g71203,
g71208, g71220, g71238, g71242, g71266, g71267, g71272, g71278, g71284, g71288, g71297, g71308, g71326, g7133, g7134, g71347, g71349, g71354, g71357, g71360, g71387, g7139, g71391, g71393, g714,
g7141, g71415, g71416, g71419, g71423, g71427, g71435, g71442, g71446, g71448, g71450, g71453, g71465, g71485, g7149, g71497, g71499, g715, g7150, g71500, g71506, g7151, g71512, g71513, g71518,
g71528, g7153, g71540, g71541, g71558, g71564, g7157, g71570, g71588, g71595, g71599, g71600, g71602, g71603, g71619, g7162, g71626, g71637, g71640, g71641, g71642, g71650, g71686, g71690, g7170,
g7171, g71710, g71718, g71720, g71733, g71737, g71740, g71742, g71749, g71751, g71785, g71790, g71793, g71795, g71802, g71815, g71822, g71823, g71825, g71832, g71839, g71843, g71862, g71882, g71883,
g71886, g71896, g71898, g719, g71901, g71902, g71911, g7192, g71927, g71929, g7194, g71944, g71945, g71947, g71960, g71983, g71987, g71991, g72020, g72022, g7203, g72039, g72042, g72049, g72053,
g72058, g72073, g72080, g7209, g72098, g72107, g72118, g72119, g7213, g72136, g7214, g72143, g72144, g72152, g72159, g72160, g72166, g72168, g72175, g72179, g72180, g72196, g72211, g72226, g72234,
g72239, g72248, g72257, g72259, g72267, g72269, g72271, g72272, g72278, g72282, g72304, g72306, g72359, g72374, g72375, g72376, g72378, g7239, g7240, g72425, g72448, g7245, g72453, g72476, g72483,
g72486, g72495, g72496, g7250, g72501, g72521, g72526, g72535, g72562, g72574, g72585, g7259, g72593, g72604, g7261, g72610, g72612, g72630, g72634, g7265, g7268, g72680, g72683, g72715, g72725,
g72728, g72775, g72777, g7278, g72783, g72785, g72789, g72798, g7280, g72824, g72828, g7283, g72830, g72844, g7285, g72850, g72854, g72858, g7287, g72874, g72875, g72879, g7290, g72911, g7292,
g72920, g72929, g72938, g72950, g72953, g72959, g72963, g72971, g72983, g72987, g72988, g72994, g72997, g730, g73011, g73019, g73020, g73030, g73049, g73051, g73055, g73070, g73078, g7308, g73086,
g73089, g73090, g73097, g73105, g73112, g73129, g73144, g73159, g7317, g73179, g73187, g73188, g73191, g73192, g73199, g73200, g73201, g73202, g73204, g73208, g73215, g73243, g73248, g7325, g73255,
g73262, g73264, g73266, g73270, g73274, g73275, g73276, g73285, g73302, g73303, g73307, g73315, g73319, g73326, g73336, g73346, g7335, g73354, g7336, g73361, g73364, g73366, g73375, g73376, g73386,
g73398, g73404, g73417, g73424, g73425, g73427, g73449, g7345, g73474, g7348, g73481, g73497, g73505, g73521, g73526, g73534, g73548, g7357, g73579, g73583, g73591, g73594, g73596, g736, g7360,
g73607, g73620, g73643, g73651, g73656, g73659, g73669, g7367, g73672, g73673, g7368, g73681, g7369, g73693, g73699, g7370, g73716, g73732, g73739, g7374, g73740, g73744, g7376, g73797, g73814,
g73815, g73819, g73843, g7386, g73861, g73863, g73864, g73866, g73873, g73875, g73880, g73895, g7390, g73909, g73921, g73924, g73934, g7394, g73945, g73948, g73961, g7397, g73976, g73977, g7398,
g74006, g74015, g74024, g74026, g74030, g74035, g74038, g74040, g74044, g74081, g74083, g741, g74111, g7413, g74142, g74144, g74148, g74149, g74158, g74167, g74170, g74188, g74190, g7420, g7421,
g74215, g74222, g74226, g74230, g74231, g74232, g74239, g74245, g74254, g74257, g74259, g7426, g74266, g74271, g74285, g7429, g74296, g74297, g74305, g7431, g7432, g74352, g74353, g74354, g74355,
g74358, g74359, g74362, g74364, g74372, g7438, g74384, g7439, g74413, g7442, g74420, g74428, g74435, g74436, g74439, g74450, g74453, g74458, g74462, g74463, g74466, g74484, g74495, g74498, g7450,
g74500, g74504, g7451, g74512, g74523, g74535, g7456, g74561, g74570, g74578, g74586, g74588, g74590, g74599, g74601, g74608, g7462, g74623, g74624, g74625, g7464, g74648, g74652, g74668, g74669,
g7467, g74675, g74680, g74682, g74684, g74698, g7471, g74727, g7473, g74731, g74732, g74737, g7474, g74767, g74768, g7477, g74781, g74784, g74785, g74786, g7479, g74800, g74812, g74820, g74824,
g74848, g7487, g74871, g74876, g74884, g7489, g74895, g74915, g74919, g74930, g74937, g7494, g74941, g74947, g74954, g74955, g74957, g74958, g74973, g74978, g74984, g7499, g75, g7502, g75026,
g7504, g75044, g75057, g75059, g7507, g75088, g7509, g75094, g75129, g75132, g75142, g75144, g75149, g75157, g75159, g75173, g75184, g75191, g75192, g752, g75223, g75225, g75247, g7525, g75251,
g75252, g75263, g75265, g75278, g75289, g75293, g753, g7530, g75310, g7532, g75327, g75338, g75339, g75340, g7535, g7536, g75362, g7538, g75383, g7539, g75392, g75407, g7541, g75412, g75415,
g75428, g75429, g7545, g75458, g75465, g75468, g75475, g75483, g75488, g75493, g755, g7550, g7553, g7554, g75540, g75547, g75554, g75559, g75566, g7558, g75587, g75599, g75626, g75635, g75642,
g75646, g7567, g75685, g75699, g75705, g75708, g75710, g75714, g75716, g75723, g75725, g7573, g75747, g75758, g7576, g75764, g7577, g75785, g7579, g75800, g75812, g75817, g75861, g75897, g75911,
g75921, g75924, g75927, g75934, g75937, g75955, g7596, g75972, g75990, g7601, g76011, g76016, g7602, g76050, g76060, g76065, g76083, g76114, g76122, g76126, g76130, g76145, g76148, g76163, g76165,
g76171, g76172, g7618, g76183, g76188, g76216, g76238, g76243, g76244, g76270, g76290, g7630, g76300, g7631, g7632, g7633, g7634, g76346, g76351, g76359, g76361, g76376, g76388, g76399, g76405,
g76423, g76437, g76451, g7647, g76497, g76507, g76516, g76518, g76522, g76528, g76536, g76549, g76560, g76578, g76582, g76584, g7659, g76614, g76619, g7663, g76649, g76650, g7666, g7667, g76701,
g76705, g76708, g7672, g7673, g76732, g76734, g76737, g76764, g76771, g76776, g7679, g76816, g76820, g76824, g76841, g76877, g7688, g76886, g7689, g76893, g76903, g76904, g76905, g76913, g76915,
g7692, g76924, g76925, g76930, g76934, g76954, g76960, g76975, g76978, g7699, g76991, g76992, g77000, g77002, g77017, g77033, g77037, g77048, g77052, g77088, g77097, g77110, g77135, g7714, g77145,
g77158, g7716, g77171, g77186, g7720, g77203, g77205, g7728, g773, g7731, g77328, g7733, g77343, g7735, g77354, g77366, g77370, g77371, g7739, g774, g77417, g7742, g77429, g77444, g77445,
g77448, g77466, g77485, g77496, g77498, g77521, g77535, g77544, g77551, g77582, g77589, g77607, g77610, g7763, g77644, g7765, g77664, g77677, g77689, g77695, g7770, g77706, g7771, g77713, g7772,
g77721, g77737, g77738, g7774, g77743, g77745, g77748, g77761, g7777, g77785, g7779, g77807, g7781, g77816, g7783, g77873, g77874, g77882, g77889, g7789, g779, g7791, g77921, g77926, g77929,
g77930, g7795, g7797, g77970, g77977, g77986, g78000, g78029, g7808, g781, g7810, g78110, g7813, g7814, g78147, g78156, g7816, g7817, g78171, g7819, g78193, g7822, g783, g7830, g7831,
g78314, g78322, g78332, g78336, g7834, g78378, g78379, g78383, g7839, g78392, g784, g78420, g7849, g78490, g785, g78501, g78504, g78519, g7853, g78563, g7857, g7859, g7860, g78606, g7861,
g78636, g78649, g78671, g78704, g7871, g78740, g78744, g78755, g7878, g78780, g7882, g7883, g78894, g78923, g78925, g78927, g7893, g78942, g7895, g7897, g7899, g79, g79043, g7905, g79088,
g79100, g79122, g7914, g7915, g79150, g7917, g7918, g792, g79209, g7921, g79226, g79243, g79270, g79273, g7928, g7930, g79305, g79306, g79309, g7933, g7934, g79342, g79366, g7937, g79388,
g79406, g79418, g7943, g7944, g7945, g7946, g79490, g79492, g79496, g79509, g79533, g79543, g79574, g79588, g79596, g79626, g7975, g7977, g798, g7984, g79851, g79857, g79884, g799, g79903,
g7991, g7993, g79951, g79952, g79953, g79963, g79975, g8, g80007, g80025, g8005, g80053, g801, g8012, g80133, g80135, g80147, g80196, g80244, g80250, g80281, g80316, g80317, g8032, g80324,
g80342, g8037, g8039, g804, g8041, g8043, g805, g8064, g8065, g8067, g8068, g8079, g8087, g809, g8094, g8096, g8097, g8098, g810, g8100, g8105, g811, g812, g8127, g8135,
g8136, g8147, g8149, g8151, g8156, g8162, g8164, g8167, g8182, g8187, g8208, g8215, g8219, g8226, g823, g825, g8250, g8251, g8253, g8264, g8266, g8267, g8268, g8269, g8277,
g8278, g8280, g8281, g8283, g8284, g8285, g8294, g8296, g8297, g83, g8300, g8311, g8314, g8315, g8317, g832, g8321, g8328, g833, g8345, g8348, g835, g8351, g8354, g8356,
g8364, g8366, g8375, g8381, g8383, g839, g8395, g8399, g8411, g8422, g8427, g8428, g8429, g8436, g8437, g844, g8450, g8451, g8469, g8470, g8476, g8480, g8489, g849, g8496,
g8497, g850, g8509, g8515, g8517, g8520, g8523, g8524, g8529, g853, g8532, g8534, g854, g8541, g8567, g857, g8572, g8573, g8577, g8581, g8586, g8593, g8596, g8597, g8601,
g8614, g8623, g8625, g8626, g8632, g8644, g8652, g8655, g8670, g8676, g8678, g8679, g8680, g8689, g8690, g8695, g87, g8704, g8712, g8716, g8717, g872, g8725, g8730, g8734,
g875, g8753, g8755, g8766, g8770, g8778, g8779, g8786, g8788, g8789, g8791, g8797, g880, g8800, g8801, g8806, g8807, g8809, g8811, g8828, g8839, g8843, g8845, g8846, g8847,
g8848, g8857, g8861, g8863, g8864, g8868, g8878, g8879, g8887, g8894, g8898, g8901, g8902, g8917, g8918, g893, g8932, g8933, g8937, g8940, g8947, g8949, g895, g8968, g8971,
g8976, g8999, g90, g9003, g9004, g9006, g9015, g9017, g9024, g9029, g903, g9040, g9041, g9042, g9043, g9045, g9058, g9059, g9061, g9064, g9066, g9069, g907, g9070, g9072,
g9073, g9079, g9082, g9084, g9088, g9093, g9094, g9095, g9099, g9108, g9110, g9111, g9113, g9114, g9115, g9117, g912, g9124, g9125, g913, g9130, g9143, g9144, g9150, g9165,
g9167, g9187, g919, g9196, g9199, g9205, g9206, g921, g9227, g9234, g924, g9243, g925, g9251, g9252, g9271, g9276, g9277, g9285, g9288, g9292, g9304, g9306, g9309, g931,
g9312, g9315, g9317, g9319, g9320, g9323, g9333, g9334, g9341, g9347, g9355, g9356, g9359, g9361, g9368, g9372, g9373, g9374, g9376, g9377, g9384, g9385, g9387, g9389, g9397,
g94, g9402, g9406, g9407, g9412, g943, g9436, g9440, g9441, g9444, g9445, g9447, g9448, g9452, g9456, g9458, g9464, g9475, g948, g9487, g9496, g9498, g9499, g9500, g9502,
g9504, g9507, g9509, g9514, g9516, g9517, g9518, g9521, g9524, g9535, g9539, g9546, g9551, g9566, g9568, g9569, g957, g9571, g9576, g9577, g9584, g9589, g9594, g9595, g9609,
g961, g9612, g9626, g9629, g963, g9631, g9633, g9636, g9639, g9650, g9662, g9670, g9673, g9674, g9683, g9685, g9710, g9712, g9731, g9733, g9743, g9744, g9745, g9752, g9760,
g9764, g9783, g9788, g9792, g9794, g9801, g9802, g9805, g9807, g9816, g9820, g9824, g983, g9833, g9836, g9838, g984, g9842, g9845, g9849, g9851, g9853, g9859, g986, g9860,
g9872, g9873, g9875, g988, g9881, g9885, g9886, g9891, g9906, g9911, g9917, g9920, g9921, g9922, g9925, g993, g9940, g9948, g9956, g9964, g9969, g9970, g9975, g9978, g998,
g9980, g9981, g9982, g9987, g9992, g9993, g9995, g9997, maker-scaffold00001-augustus-gene-2.49, maker-scaffold00001-augustus-gene-3.40, maker-scaffold00001-snap-gene-1.55, maker-scaffold00002-augustus-gene-1.34, maker-scaffold00002-snap-gene-0.44, maker-scaffold00002-snap-gene-2.39, maker-scaffold00003-augustus-gene-3.12, maker-scaffold00003-snap-gene-0.41, maker-scaffold00004-augustus-gene-0.37, maker-scaffold00004-augustus-gene-3.14, maker-scaffold00004-snap-gene-0.43, maker-scaffold00004-snap-gene-0.44, maker-scaffold00004-snap-gene-1.38, maker-scaffold00004-snap-gene-1.40, maker-scaffold00005-augustus-gene-0.26, maker-scaffold00005-augustus-gene-0.27, maker-scaffold00005-augustus-gene-1.40,
maker-scaffold00006-snap-gene-1.56, maker-scaffold00006-snap-gene-2.47, maker-scaffold00008-snap-gene-2.61, maker-scaffold00009-augustus-gene-1.31, maker-scaffold00009-snap-gene-0.40, maker-scaffold00010-augustus-gene-0.36, maker-scaffold00010-augustus-gene-1.35, maker-scaffold00010-snap-gene-2.54, maker-scaffold00011-augustus-gene-1.32, maker-scaffold00011-augustus-gene-1.35, maker-scaffold00012-augustus-gene-2.37, maker-scaffold00013-augustus-gene-0.31, maker-scaffold00013-augustus-gene-1.49, maker-scaffold00013-snap-gene-0.34, maker-scaffold00013-snap-gene-1.58, maker-scaffold00014-augustus-gene-2.31, maker-scaffold00014-snap-gene-1.48, maker-scaffold00015-snap-gene-0.36, maker-scaffold00016-augustus-gene-0.27, maker-scaffold00016-snap-gene-1.29, maker-scaffold00017-augustus-gene-1.60, maker-scaffold00017-snap-gene-1.65, maker-scaffold00017-snap-gene-1.67, maker-scaffold00017-snap-gene-1.68, maker-scaffold00018-augustus-gene-2.26,
maker-scaffold00019-augustus-gene-1.40, maker-scaffold00020-augustus-gene-1.53, maker-scaffold00020-snap-gene-2.17, maker-scaffold00021-augustus-gene-0.52, maker-scaffold00021-snap-gene-2.26, maker-scaffold00022-augustus-gene-1.35, maker-scaffold00022-augustus-gene-1.36, maker-scaffold00022-snap-gene-1.38, maker-scaffold00023-augustus-gene-0.21, maker-scaffold00023-augustus-gene-2.10, maker-scaffold00024-augustus-gene-1.49, maker-scaffold00024-augustus-gene-2.20, maker-scaffold00024-snap-gene-0.44, maker-scaffold00024-snap-gene-0.45, maker-scaffold00024-snap-gene-1.54, maker-scaffold00025-augustus-gene-1.38, maker-scaffold00025-snap-gene-0.26, maker-scaffold00026-snap-gene-1.41, maker-scaffold00027-augustus-gene-0.29, maker-scaffold00027-augustus-gene-0.31, maker-scaffold00028-augustus-gene-0.47, maker-scaffold00029-snap-gene-0.40, maker-scaffold00029-snap-gene-1.38, maker-scaffold00030-snap-gene-0.43, maker-scaffold00030-snap-gene-2.13

Regulon: augustus_masked-scaffold16133-abinit-gene-0.0 targets
